A KEGG organism pathway
Organism: Leptopilina boulardi (Eukaryotes > Animals > Insects > Hymenoptera)
Projected from a reference pathway through KEGG orthologs, so not all of it need apply to this organism.

Genes
- 127276914: DNA polymerase epsilon subunit 3-like [K02326; EC 2.7.7.7]
- Arp5 (127277113): actin-related protein 5 [K11672]
- Nipped-A (127277579): transformation/transcription domain-associated protein [K08874]
- 127277633: histone H2A [K11251]
- Bap55 (127277734): actin-like protein 6B [K11652]
- MBD-like (127277799): methyl-CpG-binding domain protein 3 isoform X1 [K11590]
- 127278378: INO80 complex subunit B [K11666]
- MrgBP (127278431): MRG\/MORF4L-binding protein [K11343]
- Rcd5 (127278658): microspherule protein 1 [K11674]
- 127279294: transcriptional repressor protein YY1-like [K09201]
- 127279743: chromatin complexes subunit BAP18 [K23406]
- Caf1-55 (127280179): chromatin assembly factor 1 p55 subunit [K10752]
- 127281078: histone H2A [K11251]
- YL-1 (127281354): vacuolar protein sorting-associated protein 72 homolog [K11664]
- 127281730: uncharacterized protein LOC127281730 [K11680]
- Iswi (127281968): chromatin-remodeling complex ATPase chain Iswi [K11654; EC 5.6.2.-]
- Arp1 (127282007): actin-5C [K05692]
- Chrac-14 (127282367): DNA polymerase epsilon subunit 3-like [K02326; EC 2.7.7.7]
- 127282445: histone H2A-like [K11251]
- Ino80 (127282518): chromatin-remodeling ATPase INO80 [K11665; EC 5.6.2.-]
- Mi-2 (127282585): chromodomain-helicase-DNA-binding protein Mi-2 homolog isoform X1 [K11643; EC 5.6.2.-]
- pont (127282845): ruvB-like 1 [K04499; EC 5.6.2.4]
- MRG15 (127283413): mortality factor 4-like protein 1 [K11339]
- Tip60 (127283501): histone acetyltransferase Tip60 [K11304; EC 2.3.1.48]
- 127283517: zinc finger HIT domain-containing protein 1 [K11663]
- Ing3 (127283594): inhibitor of growth protein 3 [K11319]
- 127284095: histone H2A [K11251]
- 127284096: histone H2A [K11251]
- 127284097: histone H2A [K11251]
- 127284098: histone H2A [K11251]
- 127284099: histone H2A [K11251]
- 127284111: histone H2A [K11251]
- 127284134: histone H2A [K11251]
- 127284135: histone H2A [K11251]
- 127284136: histone H2A [K11251]
- BCL7-like (127284195): B-cell CLL\/lymphoma 7 protein family member B [K25605]
- 127284379: putative mediator of RNA polymerase II transcription subunit 12 [K11651]
- d4 (127284504): zinc finger protein DPF3 isoform X1 [K13196]
- His2Av (127284672): histone H2A.V [K11251]
- Acf (127284983): bromodomain adjacent to zinc finger domain protein 1A isoform X1 [K11655]
- 127285031: histone H2A [K11251]
- brm (127285154): ATP-dependent helicase brm isoform X1 [K11647; EC 5.6.2.-]
- mor (127285479): SWI\/SNF complex subunit SMARCC2 isoform X1 [K11649]
- 127285548: histone H2A [K11251]
- 127285549: histone H2A [K11251]
- polybromo (127285864): protein polybromo-1 isoform X1 [K11757]
- 127285902: histone H2A [K11251]
- 127285942: histone H2A [K11251]
- 127285958: histone H2A [K11251]
- 127285973: histone H2A-like [K11251]
- 127286044: histone H2A [K11251]
- 127286064: histone H2A [K11251]
- HDAC1 (127286119): histone deacetylase HDAC1 [K06067; EC 3.5.1.98]
- 127286586: late histone H2A.2.2-like [K11251]
- 127286693: histone deacetylase HDAC1-like [K06067; EC 3.5.1.98]
- 127286764: late histone H2A.2.2-like [K11251]
- Brd8 (127286915): bromodomain-containing protein 8-like [K11321]
- Nurf-38 (127287269): uncharacterized protein LOC127287269 [K11726; EC 3.6.1.1]
- Uch-L5 (127287338): ubiquitin carboxyl-terminal hydrolase L5 [K05610; EC 3.4.19.12]
- Arp8 (127287441): actin-related protein 8 [K11673]
- MTA1-like (127287480): metastasis-associated protein MTA3 isoform X1 [K11660]
- rept (127288632): ruvB-like 2 [K11338; EC 5.6.2.3]
- Gas41 (127288669): YEATS domain-containing protein 4 [K11341]
- simj (127288718): transcriptional repressor p66-alpha isoform X1 [K23194]
- 127288931: INO80 complex subunit E [K11669]
- E(Pc) (127288995): enhancer of polycomb homolog 1 isoform X1 [K11322]
- Eaf6 (127289059): chromatin modification-related protein MEAF6 [K11344]
- 127289311: actin, muscle-like [K05692]
- 127289312: actin, muscle [K05692]
- 127289313: actin, muscle-like [K05692]
- 127289433: histone H2A [K11251]
- 127289434: histone H2A [K11251]
- 127289435: histone H2A [K11251]
- DMAP1 (127289917): DNA methyltransferase 1-associated protein 1 isoform X1 [K11324]
- 127290155: INO80 complex subunit C [K11667]
- 127290329: histone H2A-like [K11251]
- Bap60 (127290494): brahma-associated protein of 60 kDa isoform X1 [K11650]
- Snr1 (127291182): SWI/SNF-related matrix-associated actin-dependent regulator of chromatin subfamily B member 1 [K11648]
- Brd7-9 (127291264): bromodomain-containing protein 7 isoform X1 [K11723]
- Arp6 (127291469): actin-related protein 6 [K11662]
- 127291673: bromodomain adjacent to zinc finger domain protein 2B-like isoform X1 [K26167]

This pathway is ATP-dependent chromatin remodeling - Leptopilina boulardi.
KEGG pathway lbd03082
Class: Genetic Information Processing > Chromosome
